Agmatine biosynthesis in Dysgonomonas hofstadii

Class: Amine and polyamine biosynthesis. Proteins placed by automatic annotation (unreviewed entries).

Sub-pathway: agmatine from L-arginine
Step 1 of 1: arginine decarboxylase (EC 4.1.1.19). Genes: speA (GGR21_000912, A0A840CTI1)
  L-arginine + H(+) = agmatine + CO2 [RHEA:17641]
